Gut microbiome atlas model msp_0397: Phenylalanine metabolism
Organism: unclassified Lachnospiraceae (metagenomic species pangenome msp_0397)
6 reactions.
The model file names no subsystems; reactions are grouped by the subsystem or pathway that their identifiers have in BiGG, VMH, KEGG or MetaCyc, so a group may be only a fragment of its pathway.

1. L-Phenylalanine:2-oxoglutarate aminotransferase (rxn00493), EC 2.6.1.1, 2.6.1.1, 2.6.1.9, 2.6.1.5, 2.6.1.57, 2.6.1.58, 2.6.1.9
   2-Oxoglutarate + L-Phenylalanine <=> L-Glutamate + Phenylpyruvate  (cytosol)

2. 4-hydroxy-2-oxopentanoate pyruvate-lyase (rxn00540), EC 4.1.3.39
   Pyruvate + Acetaldehyde <=> 4-Hydroxy-2-oxovalerate  (cytosol)

3. Succinyl-CoA:acetyl-CoA C-acyltransferase (rxn00598), EC 2.3.1.16, 2.3.1.174
   CoA + 3-Oxoadipyl-CoA => Acetyl-CoA + Succinyl-CoA  (cytosol)

4. S-Adenosyl-L-methionine:caffeoyl-CoA 3-O-methyltransferase (rxn01426), EC 2.1.1.104
   S-Adenosyl-L-methionine + Caffeoyl-CoA => S-Adenosyl-homocysteine + H+ + Feruloyl-CoA  (cytosol)

5. 2-phenylacetamide amidohydrolase (rxn01843), EC 3.5.1.4
   H2O + H+ + 2-Phenylacetamide <=> NH3 + PACT  (cytosol)

6. (S)-3-hydroxyacyl-CoA:NAD+ oxidoreductase (rxn04750), EC 1.1.1.35
   NADH + H+ + 3-Oxoadipyl-CoA => NAD + (3S)-3-Hydroxyadipyl-CoA  (cytosol)